4 hydroxyphenylacetate catabolism in Vibrio ostreicida UCD KL16
Subsystem of EMBL GEMs Vibrio ostreicida UCD KL16, a genome-scale metabolic model of Vibrio ostreicida UCD KL16. It holds 5 reactions and 2 genes.
The model file names no subsystems; reactions are grouped by the subsystem or pathway that their identifiers have in BiGG, VMH, KEGG or MetaCyc, so a group may be only a fragment of its pathway.

1. 4 hydroxyphenylacetate 3 monooxygenase FADH2, EC 1.14.14.9
   FADH2 + O2 + 4-Hydroxyphenylacetate → FAD + H2O + 3-4-Dihydroxyphenylacetate  (cytosol)
   Genes: WP_076588231.1

2. 3 4 dihydroxyphenylacetate 2 3 dioxygenase, EC 1.13.11.15
   O2 + 3-4-Dihydroxyphenylacetate → H+ + 2-Hydroxy-5-carboxymethylmuconate-Semialdehyde  (cytosol)

3. 4 carboxy 2 hydroxymuconate 6 semialdehyde dehydrogenase, EC 1.2.1.60
   H2O + NAD+ + 2-Hydroxy-5-carboxymethylmuconate-Semialdehyde → 2 H+ + NADH + 5-Carboxymethyl-2-hydroxymuconate  (cytosol)

4. 5 carboxymethyl 2 hydroxymuconate delta isomerase, EC 5.3.3.10
   5-Carboxymethyl-2-hydroxymuconate → 5-Carboxy-2-oxohept-3-enedioate  (cytosol)

5. 5 carboxy 2 oxohept 3 enedioate decarboxylation
   H+ + 5-Carboxy-2-oxohept-3-enedioate → CO2 + 2-Hydroxyhepta-2-4-dienedioate  (cytosol)
   Genes: WP_076589574.1

Genes: WP_076588231.1, WP_076589574.1